Myo-inositol biosynthesis in Emergomyces africanus

Class: Polyol metabolism. Proteins placed by automatic annotation (unreviewed entries).

Sub-pathway: myo-inositol from D-glucose 6-phosphate
Step 1 of 2: inositol-3-phosphate synthase (EC 5.5.1.4). Genes: ACJ72_05644 (A0A1B7NTI4)
  D-glucose 6-phosphate = 1D-myo-inositol 3-phosphate [RHEA:10716]
Step 2 of 2: inositol-phosphate phosphatase (EC 3.1.3.25). Genes: ACJ72_02693 (A0A1B7P1R8)
  a myo-inositol phosphate + H2O = myo-inositol + phosphate [RHEA:24056]
